GMP biosynthesis in Methyloceanibacter caenitepidi

Class: Purine metabolism. Proteins placed by automatic annotation (unreviewed entries).

Sub-pathway: GMP from XMP (L-Gln route)
Step 1 of 1: GMP synthase (glutamine-hydrolyzing) (EC 6.3.5.2). Genes: guaA (GL4_2435, A0A0A8K557)
  XMP + L-glutamine + ATP + H2O = GMP + L-glutamate + AMP + diphosphate + 2 H(+) [RHEA:11680]
